Riboflavin biosynthesis in Yamadazyma tenuis ATCC 10573

Class: Cofactor biosynthesis. Proteins placed by automatic annotation (unreviewed entries).

Sub-pathway: 2-hydroxy-3-oxobutyl phosphate from D-ribulose 5-phosphate
Step 1 of 1: 3,4-dihydroxy-2-butanone-4-phosphate synthase (EC 4.1.99.12). Genes: CANTEDRAFT_104447 (G3B2L8)
  D-ribulose 5-phosphate = (2S)-2-hydroxy-3-oxobutyl phosphate + formate + H(+) [RHEA:18457]

Sub-pathway: riboflavin from 2-hydroxy-3-oxobutyl phosphate and 5-amino-6-(D-ribitylamino)uracil
Step 1 of 2: 6,7-dimethyl-8-ribityllumazine synthase (EC 2.5.1.78). Genes: CANTEDRAFT_113693 (G3B1D9)
  (2S)-2-hydroxy-3-oxobutyl phosphate + 5-amino-6-(D-ribitylamino)uracil = 6,7-dimethyl-8-(1-D-ribityl)lumazine + phosphate + 2 H2O + H(+) [RHEA:26152]
